Thiamine metabolism in Lactobacillus vaccinostercus DSM 20634
Subsystem of AGORA2 Lactobacillus vaccinostercus DSM 20634, a genome-scale metabolic model of Lactobacillus vaccinostercus DSM 20634, version 2.01. It holds 7 reactions and 7 genes.
Reactions are grouped by the subsystem they have in other AGORA2 strains.

1. thiazole phosphate synthesis
   ATP + L-cysteine + 1-deoxy-D-xylulose 5-phosphate + L-tyrosine -> 4-Hydroxy-benzyl alcohol + 4-Methyl-5-(2-phosphoethyl)-thiazole + L-alanine + AMP + Carbon dioxide + Water + proton + Diphosphate  (cytoplasm)
   Genes: unknown genes and (FC26_RS11570 or FC26_RS02040) and unknown gene
   MetaNetX MNXR69971

2. thiamine-phosphate diphosphorylase, EC 2.5.1.3
   2-Methyl-4-amino-5-hydroxymethylpyrimidine diphosphate + 4-Methyl-5-(2-phosphoethyl)-thiazole + proton -> Diphosphate + Thiamin monophosphate  (cytoplasm)
   Genes: FC26_RS11900
   MetaNetX MNXR55960

3. Thiamin Pyrophosphokinase (Ec 2.7.6.2)
   ATP + Thiamin -> AMP + proton + Thiamine diphosphate  (cytoplasm)
   Genes: FC26_RS01695
   KEGG R00619; MetaNetX MNXR104886

4. thiaminase, EC 3.5.99.2
   Water + Thiamin -> 4-Amino-5-hydroxymethyl-2-methylpyrimidine + 4-Methyl-5-(2-hydroxyethyl)-thiazole + proton  (cytoplasm)
   Genes: FC26_RS11945
   MetaNetX MNXR5106

5. hydroxymethylpyrimidine kinase (ATP), EC 2.7.1.49
   4-Amino-5-hydroxymethyl-2-methylpyrimidine + ATP -> 4-Amino-2-methyl-5-phosphomethylpyrimidine + ADP + proton  (cytoplasm)
   Genes: FC26_RS11905
   MetaNetX MNXR2985

6. phosphomethylpyrimidine kinase, EC 2.7.4.7
   4-Amino-2-methyl-5-phosphomethylpyrimidine + ATP -> 2-Methyl-4-amino-5-hydroxymethylpyrimidine diphosphate + ADP  (cytoplasm)
   Genes: FC26_RS11905
   MetaNetX MNXR69768

7. hydroxyethylthiazole kinase, EC 2.7.1.50
   4-Methyl-5-(2-hydroxyethyl)-thiazole + ATP -> 4-Methyl-5-(2-phosphoethyl)-thiazole + ADP + proton  (cytoplasm)
   Genes: FC26_RS11910
   MetaNetX MNXR2946